Organism: Methanolacinia petrolearia DSM 11571, genome GCF_000147875.1 (Euryarchaeota); 6 of 18 orthologous groups of one pathway present.

- GldA, Glycerol dehydrogenase (COG0371; EC 1.1.1.6): MPET_RS09040 (WP_013329716.1, 360 aa)
  glycerol + NAD(+) = dihydroxyacetone + NADH + H(+)
- PksG, 3-hydroxy-3-methylglutaryl CoA synthase (COG3425; EC 2.3.3.10): MPET_RS02800 (WP_013328504.1, 349 aa)
  acetoacetyl-CoA + acetyl-CoA + H2O = (3S)-3-hydroxy-3-methylglutaryl-CoA + CoA + H(+)
- HMG1, Hydroxymethylglutaryl-CoA reductase (COG1257; EC 1.1.1.34): MPET_RS02765 (WP_013328498.1, 401 aa)
  (R)-mevalonate + 2 NADP(+) + CoA = (3S)-3-hydroxy-3-methylglutaryl-CoA + 2 NADPH + 2 H(+)
- ERG12, Mevalonate kinase (COG1577; EC 2.7.1.36): MPET_RS03860 (WP_013328711.1, 299 aa)
  (R)-mevalonate + ATP = (R)-5-phosphomevalonate + ADP + H(+)
- LldD, Isopentenyl-diphosphate delta-isomerase (COG1304; EC 5.3.3.2): MPET_RS03870 (WP_013328713.1, 350 aa)
  isopentenyl diphosphate = dimethylallyl diphosphate
- IspA, Geranylgeranyl pyrophosphate synthase (COG0142; EC 2.5.1.10): MPET_RS03880 (WP_013328715.1, 321 aa)
  isopentenyl diphosphate + (2E)-geranyl diphosphate = (2E,6E)-farnesyl diphosphate + diphosphate
Not found in this genome: GlpA (COG0578), GpsA (COG0240), DAK1 (COG2376), ERG8 (COG3890), MVD1 (COG3407), Idi (COG1443), Dxr (COG0743), IspD (COG1211), IspE (COG1947), IspF (COG0245), IspG (COG0821), IspH (COG0761)

Pathway or system: Isoprenoid biosynthesis.
